A0A8I5ZSU0
Organism: Rattus norvegicus (translated from human by orthology)
Identifier: A0A8I5ZSU0

Regulation collected from pathway and interaction resources:
Binding partners, no direction known: Trappc10 [HINT, Lit-BM-17; PMID 21525244, 33961781]; Trappc11 [HINT, Lit-BM-17; PMID 21525244, 33961781, 35271311]; Trappc6a [HINT, HuRI; PMID 21525244, 33961781]